A KEGG organism pathway
Organism: Candidatus Njordibacter sp. Uisw_002 (Prokaryotes > Bacteria > other Gammaproteobacteria > Njordibacter)
Genes are placed on KEGG's reference pathway by orthology. The organism may not use every step.
Only part of this genome's gene assignments is listed here.

Genes:
  petA (ABXT42_03300): (GenBank) ubiquinol-cytochrome c reductase iron-sulfur subunit [K00411; EC 7.1.1.8]

This pathway is Efferocytosis - Candidatus Njordibacter sp. Uisw_002.
KEGG pathway njo04148
Class: Cellular Processes > Transport and catabolism
